# Pinene, camphor and geraniol degradation - Devosia algicola
KEGG pathway dag00907
Organism: Devosia algicola (Prokaryotes > Bacteria > Alphaproteobacteria > Devosia)
Projected from a reference pathway through KEGG orthologs, so not all of it need apply to this organism.
Class: Metabolism > Metabolism of terpenoids and polyketides

[Reactions]
  (2E)-5-Methylhexa-2,4-dienoyl-CoA => 3-Hydroxy-5-methylhex-4-enoyl-CoA. (2E)-5-Methylhexa-2,4-dienoyl-CoA + H2O <=> 3-Hydroxy-5-methylhex-4-enoyl-CoA (R08093, EC 4.2.1.17). Catalysed by 3-hydroxyacyl-CoA dehydrogenase / enoyl-CoA hydratase / 3-hydroxybutyryl-CoA epimerase: PSQ19_10035.
  3-Hydroxy-5-methylhex-4-enoyl-CoA => 5-Methyl-3-oxo-4-hexenoyl-CoA. 3-Hydroxy-5-methylhex-4-enoyl-CoA + NAD+ <=> 5-Methyl-3-oxo-4-hexenoyl-CoA + NADH + H+ (R08094, EC 1.1.1.35). Catalysed by 3-hydroxyacyl-CoA dehydrogenase / enoyl-CoA hydratase / 3-hydroxybutyryl-CoA epimerase: PSQ19_10035.
  cis-2-Methyl-5-isopropylhexa-2,5-dienoyl-CoA => 3-Hydroxy-2,6-dimethyl-5-methylene-heptanoyl-CoA. cis-2-Methyl-5-isopropylhexa-2,5-dienoyl-CoA + H2O <=> 3-Hydroxy-2,6-dimethyl-5-methylene-heptanoyl-CoA (R06411, EC 4.2.1.17). Catalysed by 3-hydroxyacyl-CoA dehydrogenase / enoyl-CoA hydratase / 3-hydroxybutyryl-CoA epimerase: PSQ19_10035.
  trans-2-Methyl-5-isopropylhexa-2,5-dienoyl-CoA => 3-Hydroxy-2,6-dimethyl-5-methylene-heptanoyl-CoA. trans-2-Methyl-5-isopropylhexa-2,5-dienoyl-CoA + H2O <=> 3-Hydroxy-2,6-dimethyl-5-methylene-heptanoyl-CoA (R06412, EC 4.2.1.17). Catalysed by 3-hydroxyacyl-CoA dehydrogenase / enoyl-CoA hydratase / 3-hydroxybutyryl-CoA epimerase: PSQ19_10035.
